# Peptidoglycan biosynthesis - Microbacterium lemovicicum
KEGG pathway mlv00550
Organism: Microbacterium lemovicicum (Prokaryotes > Bacteria > Actinomycetota > Microbacterium)
The steps and any description are KEGG's general ones. This genome's genes are matched to them by orthology.
Class: Metabolism > Glycan biosynthesis and metabolism

Peptidoglycan is a macromolecule made of long aminosugar strands cross-linked by short peptides. It forms the cell wall in bacteria surrounding the cytoplasmic membrane. The glycan strands are typically comprised of repeating N-acetylglucosamine (GlcNAc) and N-acetylmuramic acid (MurNAc) disaccharides. Each MurNAc is linked to a peptide of three to five amino acid residues. Disaccharide subunits are first assembled on the cytoplasmic side of the bacterial membrane on a polyisoprenoid anchor (lipid I and II). Polymerization of disaccharide subunits by transglycosylases and cross-linking of glycan strands by transpeptidases occur on the other side of the membrane. Bacterial cell wall biosynthesis inhibitors form a major class of antibiotics.

Reactions
UDP-N-acetyl-alpha-D-glucosamine => UDP-N-acetyl-3-(1-carboxyvinyl)-D-glucosamine. Phosphoenolpyruvate + UDP-N-acetyl-alpha-D-glucosamine <=> UDP-N-acetyl-3-(1-carboxyvinyl)-D-glucosamine + Orthophosphate (R00660, EC 2.5.1.7). Catalysed by UDP-N-acetylglucosamine 1-carboxyvinyltransferase: murAA (CVS47_01679).
UDP-N-acetyl-3-(1-carboxyvinyl)-D-glucosamine => UDP-N-acetylmuramate. UDP-N-acetylmuramate + NAD+ <=> UDP-N-acetyl-3-(1-carboxyvinyl)-D-glucosamine + NADH + H+ (R03191, EC 1.3.1.98). Catalysed by UDP-N-acetylmuramate dehydrogenase: murB (CVS47_02520).
UDP-N-acetylmuramate => UDP-N-acetylmuramoyl-L-alanine. ATP + UDP-N-acetylmuramate + L-Alanine <=> ADP + Orthophosphate + UDP-N-acetylmuramoyl-L-alanine (R03193, EC 6.3.2.8). Catalysed by UDP-N-acetylmuramate--alanine ligase: murC (CVS47_01175).
UDP-N-acetylmuramoyl-L-alanine => UDP-N-acetylmuramoyl-L-alanyl-D-glutamate. ATP + UDP-N-acetylmuramoyl-L-alanine + D-Glutamate <=> ADP + Orthophosphate + UDP-N-acetylmuramoyl-L-alanyl-D-glutamate (R02783, EC 6.3.2.9). Catalysed by UDP-N-acetylmuramoylalanine--D-glutamate ligase: murD (CVS47_01171).
UDP-N-acetylmuramoyl-L-alanyl-gamma-D-glutamyl-L-lysine + D-Alanyl-D-alanine => UDPMurNAc(oyl-L-Ala-D-gamma-Glu-L-Lys-D-Ala-D-Ala). ATP + UDP-N-acetylmuramoyl-L-alanyl-gamma-D-glutamyl-L-lysine + D-Alanyl-D-alanine <=> ADP + Orthophosphate + UDPMurNAc(oyl-L-Ala-D-gamma-Glu-L-Lys-D-Ala-D-Ala) (R04573, EC 6.3.2.10). Catalysed by UDP-N-acetylmuramoyl-tripeptide--D-alanyl-D-alanine ligase: murF (CVS47_01169).
UDPMurNAc(oyl-L-Ala-D-gamma-Glu-L-Lys-D-Ala-D-Ala) + di-trans,poly-cis-Undecaprenyl phosphate => MurAc(oyl-L-Ala-D-gamma-Glu-L-Lys-D-Ala-D-Ala)-diphospho-undecaprenol. UDPMurNAc(oyl-L-Ala-D-gamma-Glu-L-Lys-D-Ala-D-Ala) + di-trans,poly-cis-Undecaprenyl phosphate <=> UMP + MurAc(oyl-L-Ala-D-gamma-Glu-L-Lys-D-Ala-D-Ala)-diphospho-undecaprenol (R05629, EC 2.7.8.13). Catalysed by phospho-N-acetylmuramoyl-pentapeptide-transferase: mraY (CVS47_01170).
MurAc(oyl-L-Ala-D-gamma-Glu-L-Lys-D-Ala-D-Ala)-diphospho-undecaprenol => Undecaprenyl-diphospho-N-acetylmuramoyl-(N-acetylglucosamine)-L-alanyl-gamma-D-glutamyl-L-lysyl-D-alanyl-D-alanine. MurAc(oyl-L-Ala-D-gamma-Glu-L-Lys-D-Ala-D-Ala)-diphospho-undecaprenol + UDP-N-acetyl-alpha-D-glucosamine <=> Undecaprenyl-diphospho-N-acetylmuramoyl-(N-acetylglucosamine)-L-alanyl-gamma-D-glutamyl-L-lysyl-D-alanyl-D-alanine + UDP (R05662, EC 2.4.1.227). Catalysed by UDP-N-acetylglucosamine--N-acetylmuramyl-(pentapeptide) pyrophosphoryl-undecaprenol N-acetylglucosamine transferase: murG_2 (CVS47_01173).
UDP-N-acetylmuramoyl-L-alanyl-D-glutamate => UDP-N-acetylmuramoyl-L-alanyl-gamma-D-glutamyl-meso-2,6-diaminopimelate. ATP + UDP-N-acetylmuramoyl-L-alanyl-D-glutamate + meso-2,6-Diaminoheptanedioate <=> ADP + Orthophosphate + UDP-N-acetylmuramoyl-L-alanyl-gamma-D-glutamyl-meso-2,6-diaminopimelate (R02788, EC 6.3.2.13). Catalysed by UDP-N-acetylmuramoyl-L-alanyl-D-glutamate--2,6-diaminopimelate ligase: murE (CVS47_00968).
UDP-N-acetylmuramoyl-L-alanyl-gamma-D-glutamyl-meso-2,6-diaminopimelate + D-Alanyl-D-alanine => UDP-N-acetylmuramoyl-L-alanyl-D-glutamyl-6-carboxy-L-lysyl-D-alanyl-D-alanine. ATP + UDP-N-acetylmuramoyl-L-alanyl-gamma-D-glutamyl-meso-2,6-diaminopimelate + D-Alanyl-D-alanine <=> ADP + Orthophosphate + UDP-N-acetylmuramoyl-L-alanyl-D-glutamyl-6-carboxy-L-lysyl-D-alanyl-D-alanine (R04617, EC 6.3.2.10). Catalysed by UDP-N-acetylmuramoyl-tripeptide--D-alanyl-D-alanine ligase: murF.
UDP-N-acetylmuramoyl-L-alanyl-D-glutamyl-6-carboxy-L-lysyl-D-alanyl-D-alanine + di-trans,poly-cis-Undecaprenyl phosphate => Undecaprenyl-diphospho-N-acetylmuramoyl-L-alanyl-D-glutamyl-meso-2,6-diaminopimeloyl-D-alanyl-D-alanine. UDP-N-acetylmuramoyl-L-alanyl-D-glutamyl-6-carboxy-L-lysyl-D-alanyl-D-alanine + di-trans,poly-cis-Undecaprenyl phosphate <=> UMP + Undecaprenyl-diphospho-N-acetylmuramoyl-L-alanyl-D-glutamyl-meso-2,6-diaminopimeloyl-D-alanyl-D-alanine (R05630, EC 2.7.8.13). Catalysed by phospho-N-acetylmuramoyl-pentapeptide-transferase: mraY.
Undecaprenyl-diphospho-N-acetylmuramoyl-L-alanyl-D-glutamyl-meso-2,6-diaminopimeloyl-D-alanyl-D-alanine => Undecaprenyl-diphospho-N-acetylmuramoyl-(N-acetylglucosamine)-L-alanyl-D-glutamyl-meso-2,6-diaminopimeloyl-D-alanyl-D-alanine. Undecaprenyl-diphospho-N-acetylmuramoyl-L-alanyl-D-glutamyl-meso-2,6-diaminopimeloyl-D-alanyl-D-alanine + UDP-N-acetyl-alpha-D-glucosamine <=> Undecaprenyl-diphospho-N-acetylmuramoyl-(N-acetylglucosamine)-L-alanyl-D-glutamyl-meso-2,6-diaminopimeloyl-D-alanyl-D-alanine + UDP (R05032, EC 2.4.1.227). Catalysed by UDP-N-acetylglucosamine--N-acetylmuramyl-(pentapeptide) pyrophosphoryl-undecaprenol N-acetylglucosamine transferase: murG_2.
UDP-N-acetyl-3-(1-carboxyvinyl)-D-glucosamine => UDP-N-acetylmuramate. UDP-N-acetylmuramate + NADP+ <=> UDP-N-acetyl-3-(1-carboxyvinyl)-D-glucosamine + NADPH + H+ (R03192, EC 1.3.1.98). Catalysed by UDP-N-acetylmuramate dehydrogenase: murB.
D-Alanine <=> D-Alanyl-D-alanine. ATP + 2 D-Alanine <=> ADP + Orthophosphate + D-Alanyl-D-alanine (R01150, EC 6.3.2.4). Catalysed by D-alanine-D-alanine ligase: ddl (CVS47_01676).
trans,trans-Farnesyl diphosphate => di-trans,poly-cis-Undecaprenyl diphosphate. trans,trans-Farnesyl diphosphate + 8 Isopentenyl diphosphate <=> di-trans,poly-cis-Undecaprenyl diphosphate + 8 Diphosphate (R06447, EC 2.5.1.31). Catalysed by undecaprenyl diphosphate synthase: CVS47_01511.
di-trans,poly-cis-Undecaprenyl diphosphate => di-trans,poly-cis-Undecaprenyl phosphate. di-trans,poly-cis-Undecaprenyl diphosphate + H2O <=> di-trans,poly-cis-Undecaprenyl phosphate + Orthophosphate (R05627, EC 3.6.1.27). Catalysed by undecaprenyl-diphosphatase: uppP (CVS47_01293).

Other genes on the map
rodA (CVS47_00022): putative FtsW-like protein [K03588; EC 2.4.99.28]
ftsW (CVS47_01172): putative peptidoglycan glycosyltransferase FtsW [K03588; EC 2.4.99.28]
pbpB (CVS47_01168): Penicillin-binding protein PbpB [K03587; EC 3.4.16.4]
pbpA (CVS47_00021): Penicillin-binding protein [K05364]
pbpG_2 (CVS47_02536): D-alanyl-D-alanine endopeptidase [K07258; EC 3.4.16.4]
CVS47_03045: hypothetical protein [K07258; EC 3.4.16.4]
dacC (CVS47_01756): D-alanyl-D-alanine carboxypeptidase DacC [K07259; EC 3.4.16.4, 3.4.21.-]
dac (CVS47_02675): D-alanyl-D-alanine carboxypeptidase [K07259; EC 3.4.16.4, 3.4.21.-]
yodJ (CVS47_00147): Putative carboxypeptidase YodJ [K07260; EC 3.4.17.14]
vanYB (CVS47_02384): D-alanyl-D-alanine carboxypeptidase [K07260; EC 3.4.17.14]
